DNA replication in Fusarium proliferatum ET1

Class: Genetic information processing. Proteins placed by automatic annotation (unreviewed entries).

Member: ribonucleoside-diphosphate reductase (EC 1.17.4.1). Genes: FPRO_06109 (A0A1L7VGS8)
  a 2'-deoxyribonucleoside 5'-diphosphate + [thioredoxin]-disulfide + H2O = a ribonucleoside 5'-diphosphate + [thioredoxin]-dithiol [RHEA:23252]
